One subsystem of Gut microbiome atlas model msp_1018, a genome-scale metabolic model of Candidatus Methanomethylophilus alvus / Methanoculleus sp. CAG:1088 (metagenomic species pangenome msp_1018): 9 reactions.
The model file names no subsystems; reactions are grouped by the subsystem or pathway that their identifiers have in BiGG, VMH, KEGG or MetaCyc, so a group may be only a fragment of its pathway.

1. GTP 7,8-8,9-dihydrolase (pyrophosphate-forming), EC 3.5.4.25
   3 H2O + GTP -> PPi + Formate + H+ + 2,5-Diamino-6-(5'-phosphoribosylamino)-4-pyrimidineone  (cytosol)

2. pyrimidine phosphatase, EC 3.1.3.-
   H2O + 5-Amino-6--5-phosphoribitylaminouracil -> Phosphate + H+ + 4--1-D-Ribitylamino-5-aminouracil  (cytosol)

3. 6,7-Dimethyl-8-(1-D-ribityl)lumazine:6,7-dimethyl-8-(1-D-ribityl), EC 2.5.1.9
   4--1-D-Ribitylamino-5-aminouracil + 3-4-dihydroxy-2-butanone4-phosphate <-> 2 H2O + Phosphate + H+ + 6-7-Dimethyl-8--1-D-ribityllumazine  (cytosol)

4. 6,7-Dimethyl-8-(1-D-ribityl)lumazine:6,7-dimethyl-8-(1-D-ribityl), EC 2.5.1.9
   2 6-7-Dimethyl-8--1-D-ribityllumazine -> Riboflavin + 4--1-D-Ribitylamino-5-aminouracil  (cytosol)

5. ATP:riboflavin 5'-phosphotransferase, EC 2.7.1.26
   ATP + Riboflavin -> ADP + FMN  (cytosol)

6. FAD nucleotidohydrolase, EC 3.6.1.9, 3.6.1.18
   AMP + FMN -> H2O + FAD  (cytosol)

7. ATP:FMN adenylyltransferase, EC 2.7.7.2
   ATP + FMN -> PPi + FAD  (cytosol)

8. CTP:riboflavin 5'-phosphotransferase, EC 2.7.1.161
   CTP + Riboflavin <-> FMN + CDP  (cytosol)

9. 3,4-Dihydroxy-2-butanone 4-phosphate synthase, EC 4.1.99.12
   D-Ribulose5-phosphate -> Formate + H+ + 3-4-dihydroxy-2-butanone4-phosphate  (cytosol)

Subsystem: Riboflavin metabolism